EMBL GEMs Kushneria aurantia DSM 21353: Aromatic Acid Breakdown
Organism: Kushneria aurantia DSM 21353
3 reactions and 5 genes.
The model file names no subsystems; reactions are grouped by the subsystem or pathway that their identifiers have in BiGG, VMH, KEGG or MetaCyc, so a group may be only a fragment of its pathway.

- H+ [periplasm] + 3 Hydroxyphenylacetic acid [periplasm] => H+ [cytosol] + 3 Hydroxyphenylacetic acid [cytosol]. HPA permease, encoded by WP_019951379.1.
- H+ + Nicotinamide adenine dinucleotide - reduced + O2 + 3 Hydroxyphenylacetic acid => H2O + Nicotinamide adenine dinucleotide + 3-4-Dihydroxyphenylacetate in the cytosol. HPA monooxygenase (EC 1.14.14.9), encoded by WP_019949956.1 and WP_019950469.1.
- Phenylacetic acid [extracellular space] <=> Phenylacetic acid [periplasm]. Phenylacetic acid transport via outer membrane porin, encoded by WP_019951925.1 or WP_019952426.1.

Genes: WP_019951379.1, WP_019949956.1, WP_019950469.1, WP_019951925.1, WP_019952426.1